Organism: Rhododendron simsii. Proteins placed by automatic annotation (unreviewed entries).

Sub-pathway: betaine aldehyde from choline (monooxygenase route)
Step 1 of 1: choline monooxygenase (EC 1.14.15.7). Genes: RHSIM_Rhsim01G0114400 (A0A834HJ50)
  choline + 2 reduced [2Fe-2S]-[ferredoxin] + O2 + 2 H(+) = betaine aldehyde hydrate + 2 oxidized [2Fe-2S]-[ferredoxin] + H2O [RHEA:17769]

Pathway: betaine biosynthesis via choline pathway (amine and polyamine biosynthesis) in Rhododendron simsii.
